A KEGG organism pathway
Organism: Brooklawnia propionicigenes (Prokaryotes > Bacteria > Actinomycetota > Brooklawnia)
Derived from the reference map by orthology, which does not show that the pathway is active here.

Reaction sequence 1
(1) L-Glutamate => N-Acetyl-L-glutamate. Acetyl-CoA + L-Glutamate <=> CoA + N-Acetyl-L-glutamate (R00259, EC 2.3.1.1). Catalysed by glutamate N-acetyltransferase / amino-acid N-acetyltransferase: argJ (brsh051_03160).
(2) N-Acetyl-L-glutamate => N-Acetyl-L-glutamate 5-phosphate. ATP + N-Acetyl-L-glutamate <=> ADP + N-Acetyl-L-glutamate 5-phosphate (R02649, EC 2.7.2.8). Catalysed by acetylglutamate kinase: argB (brsh051_03150).
(3) N-Acetyl-L-glutamate 5-phosphate => N-Acetyl-L-glutamate 5-semialdehyde. N-Acetyl-L-glutamate 5-semialdehyde + Orthophosphate + NADP+ <=> N-Acetyl-L-glutamate 5-phosphate + NADPH + H+ (R03443, EC 1.2.1.38). Catalysed by N-acetyl-gamma-glutamyl-phosphate reductase: argC (brsh051_03170).
(4) N-Acetyl-L-glutamate 5-semialdehyde => N-Acetylornithine. N-Acetylornithine + 2-Oxoglutarate <=> N-Acetyl-L-glutamate 5-semialdehyde + L-Glutamate (R02283, EC 2.6.1.11). Catalysed by acetylornithine/N-succinyldiaminopimelate aminotransferase: brsh051_03140.
(5) N-Acetylornithine <=> L-Ornithine. N-Acetylornithine + L-Glutamate <=> L-Ornithine + N-Acetyl-L-glutamate (R02282, EC 2.3.1.35). Catalysed by glutamate N-acetyltransferase / amino-acid N-acetyltransferase: argJ.

Reaction sequence 2
(1) Carbamoyl phosphate + L-Ornithine => L-Citrulline. Carbamoyl phosphate + L-Ornithine <=> Orthophosphate + L-Citrulline (R01398, EC 2.1.3.3). Catalysed by ornithine carbamoyltransferase: argF (brsh051_12350).
(2) L-Citrulline + L-Aspartate => N-(L-Arginino)succinate. ATP + L-Citrulline + L-Aspartate <=> AMP + Diphosphate + N-(L-Arginino)succinate (R01954, EC 6.3.4.5). Catalysed by argininosuccinate synthase: argG (brsh051_14610).
(3) N-(L-Arginino)succinate => L-Arginine + Fumarate. N-(L-Arginino)succinate <=> Fumarate + L-Arginine (R01086, EC 4.3.2.1). Catalysed by argininosuccinate lyase: argH (brsh051_03120).

Reaction sequence 3 (genes listed for only part of it)
(1) Ammonia => L-Glutamine. ATP + L-Glutamate + Ammonia <=> ADP + Orthophosphate + L-Glutamine (R00253, EC 6.3.1.2). Catalysed by glutamine synthetase: glnA_1 (brsh051_06020), glnA_2 (brsh051_06180).
(2) L-Glutamine => Carbamoyl phosphate. 2 ATP + L-Glutamine + HCO3- + H2O <=> 2 ADP + Orthophosphate + L-Glutamate + Carbamoyl phosphate (R00575, EC 6.3.5.5). Catalysed by carbamoyl-phosphate synthase large subunit: carB (brsh051_28800); carbamoyl-phosphate synthase small subunit: carA (brsh051_28790).
(3) Carbamoyl phosphate => L-Citrulline. Reaction R01398 (argF), as in step 1 of reaction sequence 2.
(4) L-Citrulline => N-(L-Arginino)succinate. Reaction R01954 (argG), as in step 2 of reaction sequence 2.
(5) N-(L-Arginino)succinate => L-Arginine. Reaction R01086 (argH), as in step 3 of reaction sequence 2.
(6) L-Arginine => CO2 + Ammonia. Reaction R13308. No gene is listed for this step.

Further reactions
- L-Glutamate <=> Ammonia. L-Glutamate + NAD+ + H2O <=> 2-Oxoglutarate + Ammonia + NADH + H+ (R00243, EC 1.4.1.2). Catalysed by glutamate dehydrogenase: brsh051_27250.
- L-Glutamate <=> Ammonia. L-Glutamate + NADP+ + H2O <=> 2-Oxoglutarate + Ammonia + NADPH + H+ (R00248, EC 1.4.1.4). Catalysed by glutamate dehydrogenase (NADP+): gdhA (brsh051_14890).
- L-Glutamine => Ammonia. L-Glutamine + H2O <=> L-Glutamate + Ammonia (R00256, EC 3.5.1.2, 6.3.5.5). Catalysed by carbamoyl-phosphate synthase large subunit: carB; carbamoyl-phosphate synthase small subunit: carA; phosphoribosylformylglycinamidine synthase subunit PurQ / glutaminase: purQ (brsh051_07810).
- Urea => Ammonia + HCO3-. Urea + 2 H2O <=> HCO3- + 2 Ammonia (R13420, EC 3.5.1.5). Catalysed by urease subunit alpha: brsh051_07940; urease subunit gamma/beta: brsh051_07930.
- 2-Oxoglutarate => L-Glutamate. L-Alanine + 2-Oxoglutarate <=> Pyruvate + L-Glutamate (R00258, EC 2.6.1.2). Catalysed by alanine-synthesizing transaminase: brsh051_03200.

The pathway described above: Arginine biosynthesis - Brooklawnia propionicigenes
KEGG pathway broo00220
Class: Metabolism > Amino acid metabolism

Modules complete in this genome
- Ornithine biosynthesis, glutamate => ornithine (M00028)
- Arginine biosynthesis, ornithine => arginine (M00844)
